Organism: Kribbella albertanoniae. Proteins placed by automatic annotation (unreviewed entries).

Member: UDP-N-acetylglucosamine diphosphorylase (EC 2.7.7.23); glucosamine-1-phosphate N-acetyltransferase (EC 2.3.1.157). Genes: glmU (E1261_43795, A0A4R4NWS9)
  N-acetyl-alpha-D-glucosamine 1-phosphate + UTP + H(+) = UDP-N-acetyl-alpha-D-glucosamine + diphosphate [RHEA:13509]
  alpha-D-glucosamine 1-phosphate + acetyl-CoA = N-acetyl-alpha-D-glucosamine 1-phosphate + CoA + H(+) [RHEA:13725]

Pathway: LPS lipid A biosynthesis (bacterial outer membrane biogenesis) in Kribbella albertanoniae.
